# Vesicle trafficking > post-Golgi trafficking > target membrane fusion > membrane fusion complexes > R-type SNARE longin components > VAMP7-group component

Organism: Allium sativum
Source: MapMan bin assignment (PLAZA 5.0)

Genes assigned to this bin (24):
- Asa5G00332
- Asa8G05131
- Asa6G00943
- Asa2G00419
- Asa8G02836
- Asa0G02215
- Asa4G05360
- Asa2G03907
- Asa5G05536
- Asa5G00326
- Asa5G00328
- Asa2G02320
- Asa4G04254
- Asa4G01230
- Asa2G03380
- Asa1G02275
- Asa6G02452
- Asa7G07004
- Asa7G07612
- Asa6G06488
- Asa8G04732
- Asa5G05535
- Asa3G00331
- Asa2G06040

Identifier: 22.3.5.1.5.1
Parent bin: Vesicle trafficking > post-Golgi trafficking > target membrane fusion > membrane fusion complexes > R-type SNARE longin components
